Pathway: Aminoacyl-tRNA biosynthesis - Blattabacterium punctulatus
KEGG pathway bpun00970
Organism: Blattabacterium punctulatus (Prokaryotes > Bacteria > Bacteroidota > Blattabacterium)
Derived from the reference map by orthology, which does not show that the pathway is active here.
Only part of this genome's gene assignments is listed here.
Class: Genetic Information Processing > Translation

[Reactions]
* L-Tyrosine => L-Tyrosyl-tRNA(Tyr). ATP + L-Tyrosine + tRNA(Tyr) <=> AMP + Diphosphate + L-Tyrosyl-tRNA(Tyr) (R02918, EC 6.1.1.1). Catalysed by tyrosyl-tRNA synthetase: DM780_00315.
* L-Alanine => L-Alanyl-tRNA. ATP + L-Alanine + tRNA(Ala) <=> AMP + Diphosphate + L-Alanyl-tRNA (R03038, EC 6.1.1.7). Catalysed by alanyl-tRNA synthetase: DM780_02825.
* L-Arginine => L-Arginyl-tRNA(Arg). ATP + L-Arginine + tRNA(Arg) <=> AMP + Diphosphate + L-Arginyl-tRNA(Arg) (R03646, EC 6.1.1.19). Catalysed by arginyl-tRNA synthetase: DM780_02155.
* L-Asparagine => L-Asparaginyl-tRNA(Asn). ATP + L-Asparagine + tRNA(Asn) <=> AMP + Diphosphate + L-Asparaginyl-tRNA(Asn) (R03648, EC 6.1.1.22). Catalysed by asparaginyl-tRNA synthetase: DM780_00560.
* L-Cysteine => L-Cysteinyl-tRNA(Cys). ATP + L-Cysteine + tRNA(Cys) <=> AMP + Diphosphate + L-Cysteinyl-tRNA(Cys) (R03650, EC 6.1.1.16). Catalysed by cysteinyl-tRNA synthetase: DM780_02690.
* L-Glutamine => Glutaminyl-tRNA. ATP + L-Glutamine + tRNA(Gln) <=> AMP + Diphosphate + Glutaminyl-tRNA (R03652, EC 6.1.1.18). Catalysed by glutaminyl-tRNA synthetase: glnS (DM780_00870).
* Glycine => Glycyl-tRNA(Gly). ATP + Glycine + tRNA(Gly) <=> AMP + Diphosphate + Glycyl-tRNA(Gly) (R03654, EC 6.1.1.14). Catalysed by glycyl-tRNA synthetase: DM780_00230.
* L-Histidine => L-Histidyl-tRNA(His). ATP + L-Histidine + tRNA(His) <=> AMP + Diphosphate + L-Histidyl-tRNA(His) (R03655, EC 6.1.1.21). Catalysed by histidyl-tRNA synthetase: DM780_01825.
* L-Isoleucine => L-Isoleucyl-tRNA(Ile). ATP + L-Isoleucine + tRNA(Ile) <=> AMP + Diphosphate + L-Isoleucyl-tRNA(Ile) (R03656, EC 6.1.1.5). Catalysed by isoleucyl-tRNA synthetase: DM780_00785.
* L-Leucine => L-Leucyl-tRNA. ATP + L-Leucine + tRNA(Leu) <=> AMP + Diphosphate + L-Leucyl-tRNA (R03657, EC 6.1.1.4). Catalysed by leucyl-tRNA synthetase: DM780_00580.
* L-Lysine => L-Lysyl-tRNA. ATP + L-Lysine + tRNA(Lys) <=> AMP + Diphosphate + L-Lysyl-tRNA (R03658, EC 6.1.1.6). Catalysed by lysyl-tRNA synthetase, class II: lysS (DM780_01690).
* L-Methionine => L-Methionyl-tRNA. ATP + L-Methionine + tRNA(Met) <=> AMP + Diphosphate + L-Methionyl-tRNA (R03659, EC 6.1.1.10). Catalysed by methionyl-tRNA synthetase: DM780_01575.
* L-Phenylalanine => L-Phenylalanyl-tRNA(Phe). ATP + L-Phenylalanine + tRNA(Phe) <=> AMP + Diphosphate + L-Phenylalanyl-tRNA(Phe) (R03660, EC 6.1.1.20). Catalysed by phenylalanyl-tRNA synthetase alpha chain: DM780_01780; phenylalanyl-tRNA synthetase beta chain: pheT (DM780_00235).
* L-Serine => L-Seryl-tRNA(Ser). ATP + L-Serine + tRNA(Ser) <=> AMP + Diphosphate + L-Seryl-tRNA(Ser) (R03662, EC 6.1.1.11). Catalysed by seryl-tRNA synthetase: DM780_02095.
* L-Threonine => L-Threonyl-tRNA(Thr). ATP + L-Threonine + tRNA(Thr) <=> AMP + Diphosphate + L-Threonyl-tRNA(Thr) (R03663, EC 6.1.1.3). Catalysed by threonyl-tRNA synthetase: thrS (DM780_02180).
* L-Tryptophan => L-Tryptophanyl-tRNA(Trp). ATP + L-Tryptophan + tRNA(Trp) <=> AMP + Diphosphate + L-Tryptophanyl-tRNA(Trp) (R03664, EC 6.1.1.2). Catalysed by tryptophanyl-tRNA synthetase: trpS (DM780_02655).
* L-Valine => L-Valyl-tRNA(Val). ATP + L-Valine + tRNA(Val) <=> AMP + Diphosphate + L-Valyl-tRNA(Val) (R03665, EC 6.1.1.9). Catalysed by valyl-tRNA synthetase: DM780_02125.
* L-Aspartate => L-Aspartyl-tRNA(Asp). tRNA(Asp) + L-Aspartate + ATP <=> L-Aspartyl-tRNA(Asp) + Diphosphate + AMP (R05577, EC 6.1.1.12). Catalysed by aspartyl-tRNA synthetase: DM780_00060.
* L-Glutamate => L-Glutamyl-tRNA(Glu). tRNA(Glu) + L-Glutamate + ATP <=> L-Glutamyl-tRNA(Glu) + Diphosphate + AMP (R05578, EC 6.1.1.17). Catalysed by glutamyl-tRNA synthetase: DM780_01610.
* L-Serine => L-Seryl-tRNA(Sec). ATP + L-Serine + tRNA(Sec) <=> AMP + Diphosphate + L-Seryl-tRNA(Sec) (R08218, EC 6.1.1.11). Catalysed by seryl-tRNA synthetase: DM780_02095.
